L-valine biosynthesis in Rheinheimera riviphila

Class: Amino-acid biosynthesis. Proteins placed by automatic annotation (unreviewed entries).

Sub-pathway: L-valine from pyruvate
Step 1 of 4: acetolactate synthase (EC 2.2.1.6). Genes: EOE67_15425 (A0A437QJ06), EOE67_08765 (A0A437QZP3), ilvN (EOE67_08770, A0A437QZR7)
  2 pyruvate + H(+) = (2S)-2-acetolactate + CO2 [RHEA:25249]
Step 2 of 4: ketol-acid reductoisomerase (NADP(+)) (EC 1.1.1.86); ketol-acid reductoisomerase [NAD(P)(+)] (EC 1.1.1.383). Genes: ilvC (EOE67_01320, A0A437R515)
  (2R)-2,3-dihydroxy-3-methylbutanoate + NADP(+) = (2S)-2-acetolactate + NADPH + H(+) [RHEA:22068]
  (2R,3R)-2,3-dihydroxy-3-methylpentanoate + NADP(+) = (S)-2-ethyl-2-hydroxy-3-oxobutanoate + NADPH + H(+) [RHEA:13493]
Step 3 of 4: dihydroxy-acid dehydratase (EC 4.2.1.9). Genes: ilvD (EOE67_15415, A0A437QIW9)
  (2R,3R)-2,3-dihydroxy-3-methylpentanoate = (S)-3-methyl-2-oxopentanoate + H2O [RHEA:27694]
  (2R)-2,3-dihydroxy-3-methylbutanoate = 3-methyl-2-oxobutanoate + H2O [RHEA:24809]
Step 4 of 4: branched-chain-amino-acid transaminase (EC 2.6.1.42). Genes: EOE67_15200 (A0A437QIW4)
  L-isoleucine + 2-oxoglutarate = (S)-3-methyl-2-oxopentanoate + L-glutamate [RHEA:24801]
  L-valine + 2-oxoglutarate = 3-methyl-2-oxobutanoate + L-glutamate [RHEA:24813]
  L-leucine + 2-oxoglutarate = 4-methyl-2-oxopentanoate + L-glutamate [RHEA:18321]
